AMP biosynthesis via salvage pathway in Lentilactobacillus parafarraginis F0439

Class: Purine metabolism. Proteins placed by automatic annotation (unreviewed entries).

Sub-pathway: AMP from ADP
Step 1 of 1: adenylate kinase (EC 2.7.4.3). Genes: adk (HMPREF9103_01030, G9ZMT0)
  AMP + ATP = 2 ADP [RHEA:12973]

Sub-pathway: AMP from adenine
Step 1 of 1: adenine phosphoribosyltransferase (EC 2.4.2.7). Genes: apt (HMPREF9103_02057, G9ZQQ0)
  AMP + diphosphate = 5-phospho-alpha-D-ribose 1-diphosphate + adenine [RHEA:16609]
